A KEGG organism pathway
Organism: Terricaulis silvestris (Prokaryotes > Bacteria > Alphaproteobacteria > Terricaulis)
Derived from the reference map by orthology, which does not show that the pathway is active here.

Reactions:
UDP-glucose <=> UDP-glucuronate. UDP-glucose + H2O + 2 NAD+ <=> UDP-glucuronate + 2 NADH + 2 H+ (R00286, EC 1.1.1.22). Catalysed by UDPglucose 6-dehydrogenase: tuaD (DSM104635_03360).
D-Glucose 1-phosphate => UDP-glucose. UTP + D-Glucose 1-phosphate <=> Diphosphate + UDP-glucose (R00289, EC 2.7.7.9). Catalysed by UTP--glucose-1-phosphate uridylyltransferase: gtaB (DSM104635_03434).
L-Xylulose <=> L-Lyxose (R01906, EC 5.3.1.-). Catalysed by L-rhamnose isomerase / sugar isomerase: DSM104635_01751.
D-Xylonolactone <=> D-Xylonate. D-Xylonolactone + H2O <=> D-Xylonate (R02427, EC 3.1.1.110). Catalysed by xylono-1,5-lactonase: araB_1 (DSM104635_01758), araB_2 (DSM104635_03103).
2-Dehydro-3-deoxy-D-gluconate <=> (4S)-4,6-Dihydroxy-2,5-dioxohexanoate. 2-Dehydro-3-deoxy-D-gluconate + NAD+ <=> (4S)-4,6-Dihydroxy-2,5-dioxohexanoate + NADH + H+ (R01542, EC 1.1.1.127). Catalysed by 2-dehydro-3-deoxy-D-gluconate 5-dehydrogenase: kduD_2 (DSM104635_03661).
D-Ribulose 5-phosphate <=> D-Xylulose 5-phosphate (R01529, EC 5.1.3.1). Catalysed by ribulose-phosphate 3-epimerase: rpe (DSM104635_03589).

This pathway is Pentose and glucuronate interconversions - Terricaulis silvestris.
KEGG pathway tsv00040
Class: Metabolism > Carbohydrate metabolism
